A KEGG organism pathway
Organism: Nitratifractor salsuginis (Prokaryotes > Bacteria > Campylobacterota > Nitratifractor)
Derived from the reference map by orthology, which does not show that the pathway is active here.

Genes
* Nitsa_0116: protein translocase subunit secY/sec61 alpha [K03076]
* Nitsa_1970: preprotein translocase, SecE subunit [K03073]
* Nitsa_2107: preprotein translocase, SecG subunit [K03075]
* Nitsa_2013: protein-export membrane protein SecD [K03072]
* Nitsa_2012: protein translocase subunit secF [K03074]
* Nitsa_2014: protein translocase subunit yajC [K03210]
* Nitsa_1303: membrane protein insertase, YidC/Oxa1 family [K03217]
* Nitsa_1148: protein translocase subunit secA [K03070; EC 7.4.2.8]
* Nitsa_0703: signal recognition particle subunit FFH/SRP54 (srp54) [K03106; EC 3.6.5.4]
* Nitsa_R0012: RNA component of signal recognition particle [K01983]
* Nitsa_0384: signal recognition particle-docking protein FtsY [K03110]
* Nitsa_0178: twin-arginine translocation protein, TatA/E family subunit [K03116]
* Nitsa_0635: twin-arginine translocation protein, TatB subunit [K03117]
* Nitsa_0634: Sec-independent protein translocase, TatC subunit [K03118]
* Nitsa_1493: signal peptidase I [K03100; EC 3.4.21.89]
* Nitsa_1120: signal peptidase I [K03100; EC 3.4.21.89]
* Nitsa_2088: signal peptidase II [K03101; EC 3.4.23.36]

This pathway is Protein export - Nitratifractor salsuginis.
KEGG pathway nsa03060
Class: Genetic Information Processing > Folding, sorting and degradation
